A KEGG organism pathway
Organism: Acinetobacter corruptisaponis (Prokaryotes > Bacteria > other Gammaproteobacteria > Acinetobacter)
Genes are placed on KEGG's reference pathway by orthology. The organism may not use every step.
Only part of this genome's gene assignments is listed here.

## Reaction sequence 1
1. D-Glucose 1-phosphate => dTDP-glucose. dTTP + D-Glucose 1-phosphate <=> Diphosphate + dTDP-glucose (R02328, EC 2.7.7.24). Catalysed by glucose-1-phosphate thymidylyltransferase: rfbA (QLH32_10500).
2. dTDP-glucose => dTDP-4-oxo-6-deoxy-D-glucose. dTDP-glucose <=> dTDP-4-oxo-6-deoxy-D-glucose + H2O (R06513, EC 4.2.1.46). Catalysed by dTDP-glucose 4,6-dehydratase: rfbB (QLH32_10510).
3. dTDP-4-oxo-6-deoxy-D-glucose <=> dTDP-4-dehydro-beta-L-rhamnose (R06514, EC 5.1.3.13). Catalysed by dTDP-4-dehydrorhamnose 3,5-epimerase: rfbC (QLH32_10495).
4. dTDP-4-dehydro-beta-L-rhamnose => dTDP-L-rhamnose. dTDP-L-rhamnose + NADP+ <=> dTDP-4-dehydro-beta-L-rhamnose + NADPH + H+ (R02777, EC 1.1.1.133). Catalysed by dTDP-4-dehydrorhamnose reductase: rfbD (QLH32_10505).

## Further reactions
* D-Glucose 1-phosphate <=> D-Glucose 6-phosphate (R08639, EC 5.4.2.2). Catalysed by phosphomannomutase / phosphoglucomutase: QLH32_15505.

This pathway is Streptomycin biosynthesis - Acinetobacter corruptisaponis.
KEGG pathway acot00521
Class: Metabolism > Biosynthesis of other secondary metabolites

Streptomycin is an aminocyclitol-aminoglycoside antibiotic produced by Streptomyces griseus. Streptomycin consists of aminocyclitol (streptidine), 6-deoxyhexose (streptose), and N-methyl-L-glucosamine moieties, which are formed by independent biosynthetic pathways. All of the moieties are derived from D-glucose. The streptidine moiety is synthesized via myo-inositol, which is then oxidized at C-1 and transaminated to give scyllo-inosamine. After phosphorylation, the compound is transamidinated by arginine. The same procedure is repeated at the C-3 position. The streptose moiety is made from D-glucose via a dTDP-glucose pathway. The exact biosynthetic route for the N-methyl-L-glucosamine moiety is unknown, though the biosynthetic gene cluster have been proposed.

## Modules complete in this genome
* dTDP-L-Rha biosynthesis, Glc-1P => dTDP-L-Rha (M00793)
